# Aminobenzoate degradation - Natronorubrum bangense
KEGG pathway nbg00627
Organism: Natronorubrum bangense (Prokaryotes > Archaea > Methanobacteriota > Natronorubrum)
Derived from the reference map by orthology, which does not show that the pathway is active here.
Class: Metabolism > Xenobiotics biodegradation and metabolism

[Reactions]
  Benzoyl phosphate => Benzoate. Benzoyl phosphate + H2O <=> Benzoate + Orthophosphate (R01421, EC 3.6.1.7). Catalysed by acylphosphatase: DV706_11560.
  4-Hydroxyphenylglyoxylate => 4-Hydroxybenzaldehyde. 4-Hydroxyphenylglyoxylate <=> 4-Hydroxybenzaldehyde + CO2 (R02672, EC 4.1.1.7). Catalysed by benzoylformate decarboxylase: DV706_14325.
  alpha-Oxo-benzeneacetic acid => Benzaldehyde. alpha-Oxo-benzeneacetic acid <=> Benzaldehyde + CO2 (R01764, EC 4.1.1.7). Catalysed by benzoylformate decarboxylase: DV706_14325.
  Benzamide => Benzoate. Benzamide + H2O <=> Benzoate + Ammonia (R05590, EC 3.5.1.4). Catalysed by amidase: DV706_05910, DV706_12845.
